OGLUM02G37170 targets (part 6 of 7)
Oryza glumaepatula, PlantRegMap

Method: promoter scan with the factor's binding motif, no further support

Genes with the motif in their promoter, continued:
OGLUM08G06150 OGLUM08G06280 OGLUM08G06290 OGLUM08G06360 OGLUM08G06370 OGLUM08G06470 OGLUM08G06530 OGLUM08G06600 OGLUM08G06610 OGLUM08G06630 OGLUM08G06660 OGLUM08G06720 OGLUM08G06760 OGLUM08G06880 OGLUM08G06950 OGLUM08G06970 OGLUM08G07010 OGLUM08G07020 OGLUM08G07060 OGLUM08G07070 OGLUM08G07100 OGLUM08G07130 OGLUM08G07180 OGLUM08G07190 OGLUM08G07210
OGLUM08G07220 OGLUM08G07240 OGLUM08G07250 OGLUM08G07260 OGLUM08G07310 OGLUM08G07350 OGLUM08G07370 OGLUM08G07380 OGLUM08G07390 OGLUM08G07450 OGLUM08G07510 OGLUM08G07540 OGLUM08G07610 OGLUM08G07630 OGLUM08G07640 OGLUM08G07660 OGLUM08G07670 OGLUM08G07720 OGLUM08G07730 OGLUM08G07760 OGLUM08G07780 OGLUM08G07790 OGLUM08G07800 OGLUM08G07830 OGLUM08G07850
OGLUM08G07880 OGLUM08G07890 OGLUM08G07940 OGLUM08G07950 OGLUM08G07980 OGLUM08G08000 OGLUM08G08030 OGLUM08G08040 OGLUM08G08050 OGLUM08G08060 OGLUM08G08100 OGLUM08G08110 OGLUM08G08150 OGLUM08G08230 OGLUM08G08240 OGLUM08G08250 OGLUM08G08260 OGLUM08G08280 OGLUM08G08310 OGLUM08G08360 OGLUM08G08380 OGLUM08G08390 OGLUM08G08410 OGLUM08G08420 OGLUM08G08430
OGLUM08G08470 OGLUM08G08480 OGLUM08G08490 OGLUM08G08500 OGLUM08G08530 OGLUM08G08580 OGLUM08G08610 OGLUM08G08630 OGLUM08G08650 OGLUM08G08660 OGLUM08G08700 OGLUM08G08730 OGLUM08G08740 OGLUM08G08770 OGLUM08G08790 OGLUM08G08800 OGLUM08G08830 OGLUM08G08850 OGLUM08G08890 OGLUM08G08900 OGLUM08G08910 OGLUM08G08920 OGLUM08G08950 OGLUM08G08980 OGLUM08G08990
OGLUM08G09010 OGLUM08G09030 OGLUM08G09040 OGLUM08G09050 OGLUM08G09070 OGLUM08G09100 OGLUM08G09120 OGLUM08G09130 OGLUM08G09150 OGLUM08G09160 OGLUM08G09200 OGLUM08G09210 OGLUM08G09230 OGLUM08G09260 OGLUM08G09280 OGLUM08G09360 OGLUM08G09380 OGLUM08G09420 OGLUM08G09430 OGLUM08G09490 OGLUM08G09500 OGLUM08G09520 OGLUM08G09530 OGLUM08G09540 OGLUM08G09550
OGLUM08G09560 OGLUM08G09580 OGLUM08G09590 OGLUM08G09600 OGLUM08G09650 OGLUM08G09680 OGLUM08G09710 OGLUM08G09720 OGLUM08G09790 OGLUM08G09840 OGLUM08G09850 OGLUM08G09870 OGLUM08G09910 OGLUM08G09940 OGLUM08G09960 OGLUM08G09970 OGLUM08G09980 OGLUM08G10000 OGLUM08G10010 OGLUM08G10020 OGLUM08G10040 OGLUM08G10160 OGLUM08G10170 OGLUM08G10190 OGLUM08G10230
OGLUM08G10240 OGLUM08G10250 OGLUM08G10260 OGLUM08G10300 OGLUM08G10330 OGLUM08G10410 OGLUM08G10440 OGLUM08G10480 OGLUM08G10490 OGLUM08G10500 OGLUM08G10510 OGLUM08G10530 OGLUM08G10610 OGLUM08G10620 OGLUM08G10640 OGLUM08G10650 OGLUM08G10660 OGLUM08G10670 OGLUM08G10680 OGLUM08G10740 OGLUM08G10750 OGLUM08G10760 OGLUM08G10820 OGLUM08G10830 OGLUM08G10840
OGLUM08G10870 OGLUM08G10880 OGLUM08G10890 OGLUM08G10940 OGLUM08G10970 OGLUM08G11000 OGLUM08G11010 OGLUM08G11020 OGLUM08G11050 OGLUM08G11060 OGLUM08G11090 OGLUM08G11100 OGLUM08G11120 OGLUM08G11130 OGLUM08G11160 OGLUM08G11210 OGLUM08G11230 OGLUM08G11250 OGLUM08G11330 OGLUM08G11340 OGLUM08G11350 OGLUM08G11360 OGLUM08G11400 OGLUM08G11410 OGLUM08G11420
OGLUM08G11440 OGLUM08G11450 OGLUM08G11470 OGLUM08G11530 OGLUM08G11540 OGLUM08G11550 OGLUM08G11570 OGLUM08G11590 OGLUM08G11630 OGLUM08G11680 OGLUM08G11700 OGLUM08G11730 OGLUM08G11790 OGLUM08G11800 OGLUM08G11820 OGLUM08G11830 OGLUM08G11840 OGLUM08G11850 OGLUM08G11880 OGLUM08G11910 OGLUM08G11920 OGLUM08G11930 OGLUM08G11940 OGLUM08G11950 OGLUM08G11960
OGLUM08G12000 OGLUM08G12100 OGLUM08G12110 OGLUM08G12130 OGLUM08G12150 OGLUM08G12170 OGLUM08G12180 OGLUM08G12190 OGLUM08G12200 OGLUM08G12260 OGLUM08G12310 OGLUM08G12340 OGLUM08G12370 OGLUM08G12410 OGLUM08G12420 OGLUM08G12430 OGLUM08G12450 OGLUM08G12490 OGLUM08G12540 OGLUM08G12550 OGLUM08G12560 OGLUM08G12600 OGLUM08G12620 OGLUM08G12720 OGLUM08G12760
OGLUM08G12810 OGLUM08G12820 OGLUM08G12890 OGLUM08G12980 OGLUM08G13000 OGLUM08G13010 OGLUM08G13020 OGLUM08G13060 OGLUM08G13110 OGLUM08G13130 OGLUM08G13140 OGLUM08G13210 OGLUM08G13220 OGLUM08G13240 OGLUM08G13250 OGLUM08G13270 OGLUM08G13280 OGLUM08G13290 OGLUM08G13330 OGLUM08G13350 OGLUM08G13390 OGLUM08G13440 OGLUM08G13460 OGLUM08G13690 OGLUM08G13700
OGLUM08G13730 OGLUM08G13770 OGLUM08G13820 OGLUM08G13870 OGLUM08G13890 OGLUM08G13900 OGLUM08G13910 OGLUM08G13920 OGLUM08G13940 OGLUM08G13980 OGLUM08G14000 OGLUM08G14010 OGLUM08G14020 OGLUM08G14030 OGLUM08G14040 OGLUM08G14090 OGLUM08G14130 OGLUM08G14170 OGLUM08G14180 OGLUM08G14200 OGLUM08G14210 OGLUM08G14230 OGLUM08G14240 OGLUM08G14280 OGLUM08G14310
OGLUM08G14320 OGLUM08G14350 OGLUM08G14370 OGLUM08G14380 OGLUM08G14460 OGLUM08G14490 OGLUM08G14520 OGLUM08G14530 OGLUM08G14540 OGLUM08G14620 OGLUM08G14640 OGLUM08G14700 OGLUM08G14720 OGLUM08G14730 OGLUM08G14740 OGLUM08G14750 OGLUM08G14780 OGLUM08G14790 OGLUM08G14810 OGLUM08G14820 OGLUM08G14830 OGLUM08G14880 OGLUM08G14950 OGLUM08G14960 OGLUM08G14990
OGLUM08G15000 OGLUM08G15020 OGLUM08G15030 OGLUM08G15040 OGLUM08G15070 OGLUM08G15090 OGLUM08G15120 OGLUM08G15140 OGLUM08G15160 OGLUM08G15170 OGLUM08G15190 OGLUM08G15210 OGLUM08G15220 OGLUM08G15270 OGLUM08G15310 OGLUM08G15330 OGLUM08G15350 OGLUM08G15360 OGLUM08G15390 OGLUM08G15420 OGLUM08G15430 OGLUM08G15450 OGLUM08G15480 OGLUM08G15500 OGLUM08G15510
OGLUM08G15520 OGLUM08G15530 OGLUM08G15550 OGLUM08G15570 OGLUM08G15610 OGLUM08G15670 OGLUM08G15680 OGLUM08G15690 OGLUM08G15700 OGLUM08G15710 OGLUM08G15730 OGLUM08G15740 OGLUM08G15760 OGLUM08G15790 OGLUM08G15860 OGLUM08G15870 OGLUM08G15930 OGLUM08G15960 OGLUM08G15980 OGLUM08G15990 OGLUM08G16010 OGLUM08G16020 OGLUM08G16030 OGLUM08G16080 OGLUM08G16090
OGLUM08G16130 OGLUM08G16160 OGLUM08G16170 OGLUM08G16180 OGLUM08G16190 OGLUM08G16220 OGLUM08G16320 OGLUM08G16340 OGLUM08G16390 OGLUM08G16400 OGLUM08G16410 OGLUM08G16440 OGLUM08G16470 OGLUM08G16480 OGLUM08G16500 OGLUM08G16520 OGLUM08G16530 OGLUM08G16550 OGLUM08G16570 OGLUM08G16580 OGLUM08G16600 OGLUM08G16620 OGLUM08G16640 OGLUM08G16660 OGLUM08G16700
OGLUM08G16710 OGLUM08G16740 OGLUM08G16790 OGLUM08G16810 OGLUM08G16820 OGLUM08G16830 OGLUM08G16860 OGLUM08G16880 OGLUM08G16910 OGLUM08G16950 OGLUM08G16960 OGLUM08G16980 OGLUM08G16990 OGLUM08G17000 OGLUM08G17040 OGLUM08G17050 OGLUM08G17070 OGLUM08G17180 OGLUM08G17190 OGLUM08G17230 OGLUM08G17260 OGLUM08G17270 OGLUM08G17290 OGLUM08G17310 OGLUM08G17320
OGLUM08G17330 OGLUM08G17340 OGLUM08G17350 OGLUM08G17360 OGLUM08G17370 OGLUM08G17390 OGLUM08G17440 OGLUM08G17500 OGLUM08G17510 OGLUM08G17540 OGLUM08G17550 OGLUM08G17560 OGLUM08G17570 OGLUM08G17610 OGLUM08G17640 OGLUM08G17670 OGLUM08G17690 OGLUM08G17710 OGLUM08G17730 OGLUM08G17770 OGLUM08G17860 OGLUM08G17890 OGLUM08G17910 OGLUM08G17950 OGLUM08G17970
OGLUM08G17980 OGLUM08G18010 OGLUM08G18020 OGLUM08G18080 OGLUM08G18090 OGLUM08G18100 OGLUM08G18110 OGLUM08G18130 OGLUM08G18210 OGLUM08G18230 OGLUM08G18280 OGLUM08G18300 OGLUM08G18340 OGLUM08G18380 OGLUM08G18390 OGLUM08G18440 OGLUM08G18450 OGLUM08G18500 OGLUM08G18510 OGLUM08G18520 OGLUM08G18540 OGLUM08G18610 OGLUM08G18620 OGLUM08G18630 OGLUM08G18650
OGLUM08G18660 OGLUM08G18670 OGLUM08G18720 OGLUM08G18730 OGLUM08G18740 OGLUM08G18750 OGLUM08G18790 OGLUM08G18800 OGLUM08G18810 OGLUM08G18820 OGLUM08G18830 OGLUM08G18850 OGLUM08G18860 OGLUM08G18880 OGLUM08G18940 OGLUM08G18960 OGLUM08G18980 OGLUM08G19000 OGLUM08G19020 OGLUM08G19030 OGLUM08G19040 OGLUM08G19070 OGLUM08G19100 OGLUM08G19110 OGLUM08G19150
OGLUM08G19190 OGLUM08G19200 OGLUM08G19210 OGLUM08G19270 OGLUM08G19280 OGLUM08G19290 OGLUM08G19300 OGLUM08G19310 OGLUM08G19320 OGLUM08G19350 OGLUM08G19360 OGLUM08G19370 OGLUM08G19420 OGLUM08G19430 OGLUM08G19440 OGLUM08G19500 OGLUM08G19520 OGLUM08G19530 OGLUM08G19610 OGLUM08G19620 OGLUM08G19630 OGLUM08G19640 OGLUM08G19660 OGLUM08G19710 OGLUM08G19750
OGLUM08G19760 OGLUM08G19790 OGLUM08G19840 OGLUM08G19870 OGLUM08G19890 OGLUM08G19910 OGLUM08G19940 OGLUM08G19970 OGLUM08G19990 OGLUM08G20010 OGLUM08G20040 OGLUM08G20050 OGLUM08G20060 OGLUM08G20090 OGLUM08G20100 OGLUM08G20130 OGLUM08G20170 OGLUM08G20180 OGLUM08G20190 OGLUM08G20220 OGLUM08G20230 OGLUM08G20260 OGLUM08G20280 OGLUM08G20330 OGLUM08G20350
OGLUM08G20370 OGLUM08G20440 OGLUM08G20460 OGLUM08G20470 OGLUM08G20490 OGLUM08G20500 OGLUM08G20510 OGLUM08G20530 OGLUM08G20540 OGLUM08G20560 OGLUM08G20570 OGLUM08G20580 OGLUM08G20630 OGLUM08G20730 OGLUM08G20770 OGLUM08G20810 OGLUM08G20840 OGLUM08G20850 OGLUM08G20860 OGLUM08G20870 OGLUM08G20890 OGLUM08G20920 OGLUM08G20940 OGLUM08G20950 OGLUM08G20970
OGLUM08G20990 OGLUM08G21020 OGLUM08G21030 OGLUM08G21050 OGLUM08G21100 OGLUM08G21110 OGLUM08G21130 OGLUM08G21140 OGLUM08G21150 OGLUM08G21170 OGLUM08G21260 OGLUM08G21300 OGLUM08G21320 OGLUM08G21340 OGLUM08G21350 OGLUM08G21360 OGLUM08G21420 OGLUM08G21430 OGLUM08G21530 OGLUM08G21550 OGLUM08G21560 OGLUM08G21630 OGLUM08G21660 OGLUM08G21690 OGLUM08G21730
OGLUM08G21740 OGLUM08G21750 OGLUM08G21760 OGLUM08G21770 OGLUM08G21780 OGLUM08G21820 OGLUM08G21840 OGLUM08G21850 OGLUM08G21880 OGLUM08G21900 OGLUM08G21920 OGLUM08G21950 OGLUM08G21960 OGLUM08G21970 OGLUM08G22000 OGLUM08G22010 OGLUM08G22020 OGLUM08G22030 OGLUM08G22040 OGLUM08G22050 OGLUM08G22080 OGLUM08G22110 OGLUM08G22130 OGLUM08G22140 OGLUM08G22150
OGLUM08G22160 OGLUM08G22220 OGLUM08G22260 OGLUM08G22280 OGLUM08G22310 OGLUM08G22320 OGLUM08G22330 OGLUM08G22350 OGLUM08G22370 OGLUM08G22380 OGLUM08G22400 OGLUM08G22410 OGLUM08G22420 OGLUM08G22480 OGLUM08G22490 OGLUM08G22500 OGLUM08G22510 OGLUM08G22520 OGLUM08G22550 OGLUM08G22560 OGLUM08G22590 OGLUM08G22600 OGLUM08G22610 OGLUM08G22650 OGLUM08G22680
OGLUM08G22690 OGLUM08G22720 OGLUM08G22730 OGLUM08G22750 OGLUM08G22810 OGLUM08G22850 OGLUM08G22860 OGLUM08G22900 OGLUM08G22910 OGLUM08G22920 OGLUM08G23010 OGLUM08G23040 OGLUM08G23050 OGLUM08G23060 OGLUM08G23070 OGLUM08G23120 OGLUM08G23180 OGLUM08G23190 OGLUM08G23200 OGLUM08G23210 OGLUM08G23220 OGLUM08G23260 OGLUM08G23290 OGLUM08G23320 OGLUM08G23330
OGLUM08G23340 OGLUM08G23390 OGLUM08G23410 OGLUM08G23420 OGLUM08G23490 OGLUM08G23500 OGLUM08G23510 OGLUM08G23520 OGLUM08G23590 OGLUM08G23640 OGLUM08G23650 OGLUM08G23660 OGLUM08G23680 OGLUM08G23690 OGLUM08G23720 OGLUM08G23730 OGLUM08G23750 OGLUM08G23760 OGLUM08G23770 OGLUM08G23780 OGLUM08G23790 OGLUM08G23830 OGLUM08G23850 OGLUM08G23880 OGLUM08G23890
OGLUM08G23910 OGLUM08G23940 OGLUM08G23950 OGLUM08G23970 OGLUM08G23980 OGLUM08G23990 OGLUM08G24090 OGLUM08G24180 OGLUM08G24190 OGLUM08G24200 OGLUM08G24220 OGLUM08G24240 OGLUM08G24300 OGLUM08G24580 OGLUM08G24590 OGLUM08G24600 OGLUM08G24610 OGLUM08G24640 OGLUM08G24650 OGLUM08G24660 OGLUM08G24700 OGLUM08G24710 OGLUM08G24730 OGLUM08G24740 OGLUM08G24760
OGLUM08G24770 OGLUM08G24790 OGLUM08G24810 OGLUM08G24820 OGLUM08G24830 OGLUM08G24840 OGLUM08G24850 OGLUM08G24860 OGLUM08G24870 OGLUM08G24880 OGLUM08G24930 OGLUM08G24960 OGLUM08G24980 OGLUM08G24990 OGLUM08G25000 OGLUM08G25060 OGLUM08G25100 OGLUM08G25110 OGLUM08G25130 OGLUM08G25150 OGLUM08G25190 OGLUM08G25290 OGLUM08G25360 OGLUM08G25370 OGLUM08G25390
OGLUM08G25400 OGLUM08G25410 OGLUM08G25440 OGLUM08G25500 OGLUM08G25510 OGLUM08G25530 OGLUM08G25540 OGLUM08G25560 OGLUM08G25570 OGLUM09G00040 OGLUM09G00050 OGLUM09G00060 OGLUM09G00120 OGLUM09G00160 OGLUM09G00180 OGLUM09G00240 OGLUM09G00250 OGLUM09G00290 OGLUM09G00330 OGLUM09G00360 OGLUM09G00430 OGLUM09G00450 OGLUM09G00470 OGLUM09G00490 OGLUM09G00500
OGLUM09G00510 OGLUM09G00530 OGLUM09G00570 OGLUM09G00630 OGLUM09G00660 OGLUM09G00680 OGLUM09G00700 OGLUM09G00710 OGLUM09G00730 OGLUM09G00770 OGLUM09G00780 OGLUM09G00800 OGLUM09G00810 OGLUM09G00830 OGLUM09G00840 OGLUM09G00860 OGLUM09G00900 OGLUM09G00910 OGLUM09G00920 OGLUM09G00980 OGLUM09G01000 OGLUM09G01030 OGLUM09G01040 OGLUM09G01050 OGLUM09G01060
OGLUM09G01070 OGLUM09G01140 OGLUM09G01170 OGLUM09G01180 OGLUM09G01190 OGLUM09G01210 OGLUM09G01260 OGLUM09G01280 OGLUM09G01300 OGLUM09G01330 OGLUM09G01380 OGLUM09G01430 OGLUM09G01480 OGLUM09G01520 OGLUM09G01580 OGLUM09G01600 OGLUM09G01620 OGLUM09G01660 OGLUM09G01670 OGLUM09G01700 OGLUM09G01780 OGLUM09G01790 OGLUM09G01810 OGLUM09G01830 OGLUM09G01840
OGLUM09G01850 OGLUM09G01860 OGLUM09G01880 OGLUM09G01910 OGLUM09G02000 OGLUM09G02010 OGLUM09G02030 OGLUM09G02050 OGLUM09G02080 OGLUM09G02090 OGLUM09G02100 OGLUM09G02140 OGLUM09G02190 OGLUM09G02200 OGLUM09G02250 OGLUM09G02260 OGLUM09G02280 OGLUM09G02360 OGLUM09G02400 OGLUM09G02450 OGLUM09G02480 OGLUM09G02500 OGLUM09G02580 OGLUM09G02640 OGLUM09G02690
OGLUM09G02700 OGLUM09G02770 OGLUM09G02780 OGLUM09G02810 OGLUM09G02860 OGLUM09G02870 OGLUM09G02910 OGLUM09G02930 OGLUM09G02940 OGLUM09G02960 OGLUM09G02970 OGLUM09G02980 OGLUM09G03010 OGLUM09G03020 OGLUM09G03030 OGLUM09G03070 OGLUM09G03090 OGLUM09G03100 OGLUM09G03110 OGLUM09G03120 OGLUM09G03150 OGLUM09G03160 OGLUM09G03170 OGLUM09G03180 OGLUM09G03200
OGLUM09G03250 OGLUM09G03300 OGLUM09G03310 OGLUM09G03360 OGLUM09G03400 OGLUM09G03410 OGLUM09G03440 OGLUM09G03460 OGLUM09G03500 OGLUM09G03520 OGLUM09G03540 OGLUM09G03550 OGLUM09G03560 OGLUM09G03580 OGLUM09G03640 OGLUM09G03650 OGLUM09G03680 OGLUM09G03690 OGLUM09G03700 OGLUM09G03720 OGLUM09G03730 OGLUM09G03750 OGLUM09G03760 OGLUM09G03770 OGLUM09G03780
OGLUM09G03790 OGLUM09G03820 OGLUM09G03840 OGLUM09G03850 OGLUM09G03860 OGLUM09G03870 OGLUM09G03900 OGLUM09G03940 OGLUM09G03960 OGLUM09G03970 OGLUM09G04010 OGLUM09G04090 OGLUM09G04100 OGLUM09G04110 OGLUM09G04160 OGLUM09G04170 OGLUM09G04210 OGLUM09G04240 OGLUM09G04290 OGLUM09G04300 OGLUM09G04330 OGLUM09G04340 OGLUM09G04370 OGLUM09G04380 OGLUM09G04390
OGLUM09G04410 OGLUM09G04460 OGLUM09G04520 OGLUM09G04530 OGLUM09G04540 OGLUM09G04550 OGLUM09G04570 OGLUM09G04590 OGLUM09G04600 OGLUM09G04620 OGLUM09G04630 OGLUM09G04690 OGLUM09G04700 OGLUM09G04710 OGLUM09G04730 OGLUM09G04810 OGLUM09G04870 OGLUM09G04910 OGLUM09G04950 OGLUM09G04990 OGLUM09G05030 OGLUM09G05040 OGLUM09G05050 OGLUM09G05070 OGLUM09G05090
OGLUM09G05100 OGLUM09G05120 OGLUM09G05140 OGLUM09G05150 OGLUM09G05160 OGLUM09G05180 OGLUM09G05200 OGLUM09G05220 OGLUM09G05250 OGLUM09G05260 OGLUM09G05290 OGLUM09G05400 OGLUM09G05470 OGLUM09G05480 OGLUM09G05490 OGLUM09G05530 OGLUM09G05550 OGLUM09G05560 OGLUM09G05620 OGLUM09G05640 OGLUM09G05660 OGLUM09G05680 OGLUM09G05730 OGLUM09G05770 OGLUM09G05780
OGLUM09G05800 OGLUM09G05840 OGLUM09G05900 OGLUM09G05920 OGLUM09G06010 OGLUM09G06020 OGLUM09G06030 OGLUM09G06040 OGLUM09G06060 OGLUM09G06100 OGLUM09G06120 OGLUM09G06170 OGLUM09G06190 OGLUM09G06200 OGLUM09G06210 OGLUM09G06220 OGLUM09G06240 OGLUM09G06250 OGLUM09G06260 OGLUM09G06270 OGLUM09G06340 OGLUM09G06370 OGLUM09G06390 OGLUM09G06400 OGLUM09G06430
OGLUM09G06460 OGLUM09G06540 OGLUM09G06570 OGLUM09G06580 OGLUM09G06590 OGLUM09G06680 OGLUM09G06690 OGLUM09G06700 OGLUM09G06710 OGLUM09G06720 OGLUM09G06760 OGLUM09G06780 OGLUM09G06800 OGLUM09G06870 OGLUM09G06880 OGLUM09G06890 OGLUM09G06900 OGLUM09G06910 OGLUM09G06920 OGLUM09G06930 OGLUM09G06940 OGLUM09G06950 OGLUM09G07030 OGLUM09G07140 OGLUM09G07150
OGLUM09G07180 OGLUM09G07210 OGLUM09G07220 OGLUM09G07280 OGLUM09G07310 OGLUM09G07340 OGLUM09G07470 OGLUM09G07530 OGLUM09G07540 OGLUM09G07570 OGLUM09G07590 OGLUM09G07660 OGLUM09G07670 OGLUM09G07680 OGLUM09G07710 OGLUM09G07720 OGLUM09G07790 OGLUM09G07810 OGLUM09G07830 OGLUM09G07840 OGLUM09G07860 OGLUM09G07880 OGLUM09G07930 OGLUM09G07950 OGLUM09G07980
OGLUM09G08060 OGLUM09G08070 OGLUM09G08110 OGLUM09G08120 OGLUM09G08150 OGLUM09G08180 OGLUM09G08190 OGLUM09G08200 OGLUM09G08210 OGLUM09G08220 OGLUM09G08260 OGLUM09G08320 OGLUM09G08430 OGLUM09G08450 OGLUM09G08460 OGLUM09G08470 OGLUM09G08490 OGLUM09G08500 OGLUM09G08520 OGLUM09G08540 OGLUM09G08550 OGLUM09G08560 OGLUM09G08590 OGLUM09G08610 OGLUM09G08620
OGLUM09G08640 OGLUM09G08650 OGLUM09G08660 OGLUM09G08680 OGLUM09G08700 OGLUM09G08710 OGLUM09G08740 OGLUM09G08780 OGLUM09G08830 OGLUM09G08850 OGLUM09G08870 OGLUM09G08880 OGLUM09G08890 OGLUM09G08910 OGLUM09G08930 OGLUM09G08940 OGLUM09G08960 OGLUM09G08970 OGLUM09G08990 OGLUM09G09000 OGLUM09G09040 OGLUM09G09060 OGLUM09G09080 OGLUM09G09090 OGLUM09G09120
OGLUM09G09130 OGLUM09G09160 OGLUM09G09180 OGLUM09G09190 OGLUM09G09230 OGLUM09G09250 OGLUM09G09270 OGLUM09G09310 OGLUM09G09340 OGLUM09G09350 OGLUM09G09380 OGLUM09G09400 OGLUM09G09440 OGLUM09G09460 OGLUM09G09500 OGLUM09G09510 OGLUM09G09600 OGLUM09G09610 OGLUM09G09620 OGLUM09G09630 OGLUM09G09640 OGLUM09G09700 OGLUM09G09720 OGLUM09G09770 OGLUM09G09780
OGLUM09G09810 OGLUM09G09830 OGLUM09G09910 OGLUM09G09930 OGLUM09G09940 OGLUM09G09970 OGLUM09G10100 OGLUM09G10110 OGLUM09G10120 OGLUM09G10190 OGLUM09G10230 OGLUM09G10250 OGLUM09G10260 OGLUM09G10270 OGLUM09G10300 OGLUM09G10310 OGLUM09G10330 OGLUM09G10340 OGLUM09G10350 OGLUM09G10360 OGLUM09G10370 OGLUM09G10450 OGLUM09G10470 OGLUM09G10490 OGLUM09G10520
OGLUM09G10530 OGLUM09G10580 OGLUM09G10600 OGLUM09G10620 OGLUM09G10630 OGLUM09G10670 OGLUM09G10680 OGLUM09G10690 OGLUM09G10710 OGLUM09G10750 OGLUM09G10760 OGLUM09G10790 OGLUM09G10810 OGLUM09G10820 OGLUM09G10840 OGLUM09G10850 OGLUM09G10900 OGLUM09G10920 OGLUM09G10950 OGLUM09G10960 OGLUM09G10980 OGLUM09G11030 OGLUM09G11080 OGLUM09G11090 OGLUM09G11110
OGLUM09G11120 OGLUM09G11130 OGLUM09G11160 OGLUM09G11220 OGLUM09G11230 OGLUM09G11270 OGLUM09G11280 OGLUM09G11290 OGLUM09G11310 OGLUM09G11320 OGLUM09G11330 OGLUM09G11370 OGLUM09G11390 OGLUM09G11400 OGLUM09G11410 OGLUM09G11470 OGLUM09G11550 OGLUM09G11570 OGLUM09G11590 OGLUM09G11630 OGLUM09G11660 OGLUM09G11690 OGLUM09G11730 OGLUM09G11770 OGLUM09G11790
OGLUM09G11810 OGLUM09G11820 OGLUM09G11830 OGLUM09G11840 OGLUM09G11850 OGLUM09G11860 OGLUM09G11910 OGLUM09G11920 OGLUM09G11960 OGLUM09G11970 OGLUM09G11990 OGLUM09G12000 OGLUM09G12020 OGLUM09G12050 OGLUM09G12060 OGLUM09G12080 OGLUM09G12090 OGLUM09G12130 OGLUM09G12160 OGLUM09G12180 OGLUM09G12220 OGLUM09G12240 OGLUM09G12260 OGLUM09G12280 OGLUM09G12300
OGLUM09G12330 OGLUM09G12340 OGLUM09G12350 OGLUM09G12360 OGLUM09G12370 OGLUM09G12380 OGLUM09G12410 OGLUM09G12440 OGLUM09G12500 OGLUM09G12510 OGLUM09G12530 OGLUM09G12550 OGLUM09G12570 OGLUM09G12620 OGLUM09G12630 OGLUM09G12640 OGLUM09G12650 OGLUM09G12660 OGLUM09G12670 OGLUM09G12710 OGLUM09G12730 OGLUM09G12840 OGLUM09G12850 OGLUM09G12860 OGLUM09G12870
OGLUM09G12890 OGLUM09G12930 OGLUM09G12960 OGLUM09G12970 OGLUM09G12980 OGLUM09G13000 OGLUM09G13070 OGLUM09G13080 OGLUM09G13090 OGLUM09G13110 OGLUM09G13140 OGLUM09G13150 OGLUM09G13180 OGLUM09G13190 OGLUM09G13230 OGLUM09G13250 OGLUM09G13330 OGLUM09G13340 OGLUM09G13390 OGLUM09G13420 OGLUM09G13530 OGLUM09G13540 OGLUM09G13550 OGLUM09G13590 OGLUM09G13610
OGLUM09G13620 OGLUM09G13650 OGLUM09G13690 OGLUM09G13700 OGLUM09G13720 OGLUM09G13730 OGLUM09G13790 OGLUM09G13800 OGLUM09G13810 OGLUM09G13820 OGLUM09G13830 OGLUM09G13880 OGLUM09G13900 OGLUM09G13940 OGLUM09G13950 OGLUM09G13970 OGLUM09G13990 OGLUM09G14010 OGLUM09G14060 OGLUM09G14100 OGLUM09G14190 OGLUM09G14220 OGLUM09G14240 OGLUM09G14270 OGLUM09G14280
OGLUM09G14290 OGLUM09G14310 OGLUM09G14320 OGLUM09G14330 OGLUM09G14370 OGLUM09G14380 OGLUM09G14440 OGLUM09G14450 OGLUM09G14460 OGLUM09G14470 OGLUM09G14480 OGLUM09G14510 OGLUM09G14520 OGLUM09G14530 OGLUM09G14540 OGLUM09G14550 OGLUM09G14590 OGLUM09G14600 OGLUM09G14620 OGLUM09G14640 OGLUM09G14650 OGLUM09G14680 OGLUM09G14690 OGLUM09G14710 OGLUM09G14720
OGLUM09G14730 OGLUM09G14770 OGLUM09G14820 OGLUM09G14830 OGLUM09G14870 OGLUM09G14910 OGLUM09G14920 OGLUM09G14940 OGLUM09G14960 OGLUM09G14970 OGLUM09G14980 OGLUM09G15010 OGLUM09G15080 OGLUM09G15090 OGLUM09G15120 OGLUM09G15190 OGLUM09G15200 OGLUM09G15260 OGLUM09G15310 OGLUM09G15320 OGLUM09G15350 OGLUM09G15420 OGLUM09G15430 OGLUM09G15440 OGLUM09G15450
OGLUM09G15460 OGLUM09G15470 OGLUM09G15490 OGLUM09G15510 OGLUM09G15530 OGLUM09G15540 OGLUM09G15560 OGLUM09G15570 OGLUM09G15600 OGLUM09G15620 OGLUM09G15630 OGLUM09G15640 OGLUM09G15650 OGLUM09G15690 OGLUM09G15730 OGLUM09G15740 OGLUM09G15750 OGLUM09G15780 OGLUM09G15810 OGLUM09G15840 OGLUM09G15850 OGLUM09G15880 OGLUM09G15900 OGLUM09G15910 OGLUM09G15920
OGLUM09G15930 OGLUM09G15950 OGLUM09G15960 OGLUM09G15970 OGLUM09G15980 OGLUM09G15990 OGLUM09G16000 OGLUM09G16010 OGLUM09G16020 OGLUM09G16030 OGLUM09G16040 OGLUM09G16050 OGLUM09G16060 OGLUM09G16070 OGLUM09G16080 OGLUM09G16090 OGLUM09G16100 OGLUM09G16110 OGLUM09G16120 OGLUM09G16140 OGLUM09G16150 OGLUM09G16160 OGLUM09G16170 OGLUM09G16180 OGLUM09G16190
OGLUM09G16240 OGLUM09G16250 OGLUM09G16260 OGLUM09G16290 OGLUM09G16300 OGLUM09G16320 OGLUM09G16380 OGLUM09G16500 OGLUM09G16510 OGLUM09G16550 OGLUM09G16580 OGLUM09G16630 OGLUM09G16700 OGLUM09G16730 OGLUM09G16780 OGLUM09G16790 OGLUM09G16800 OGLUM09G16890 OGLUM09G16900 OGLUM09G16950 OGLUM09G16960 OGLUM09G16980 OGLUM09G16990 OGLUM09G17010 OGLUM09G17020
OGLUM09G17030 OGLUM09G17050 OGLUM09G17080 OGLUM09G17090 OGLUM09G17100 OGLUM09G17120 OGLUM09G17140 OGLUM09G17150 OGLUM09G17160 OGLUM09G17170 OGLUM09G17180 OGLUM09G17250 OGLUM09G17280 OGLUM09G17290 OGLUM09G17300 OGLUM09G17320 OGLUM09G17330 OGLUM09G17350 OGLUM09G17360 OGLUM09G17380 OGLUM09G17410 OGLUM09G17440 OGLUM09G17450 OGLUM09G17510 OGLUM09G17530
OGLUM09G17550 OGLUM09G17560 OGLUM09G17600 OGLUM09G17610 OGLUM09G17630 OGLUM09G17640 OGLUM09G17650 OGLUM09G17670 OGLUM09G17680 OGLUM09G17690 OGLUM09G17700 OGLUM09G17720 OGLUM09G17730 OGLUM09G17750 OGLUM09G17770 OGLUM09G17780 OGLUM09G17790 OGLUM09G17800 OGLUM09G17810 OGLUM09G17820 OGLUM09G17850 OGLUM09G17860 OGLUM09G17880 OGLUM09G17890 OGLUM09G17900
OGLUM09G17910 OGLUM09G17950 OGLUM09G18000 OGLUM09G18010 OGLUM09G18020 OGLUM09G18030 OGLUM09G18040 OGLUM09G18050 OGLUM09G18110 OGLUM09G18120 OGLUM09G18130 OGLUM09G18150 OGLUM09G18170 OGLUM09G18210 OGLUM09G18240 OGLUM09G18270 OGLUM09G18280 OGLUM09G18290 OGLUM09G18320 OGLUM09G18330 OGLUM09G18360 OGLUM09G18370 OGLUM09G18380 OGLUM09G18390 OGLUM09G18400
OGLUM09G18470 OGLUM09G18480 OGLUM09G18490 OGLUM09G18510 OGLUM09G18520 OGLUM09G18540 OGLUM09G18550 OGLUM09G18570 OGLUM09G18610 OGLUM09G18630 OGLUM09G18640 OGLUM09G18660 OGLUM09G18680 OGLUM09G18700 OGLUM09G18730 OGLUM09G18750 OGLUM09G18760 OGLUM09G18770 OGLUM09G18790 OGLUM09G18800 OGLUM09G18860 OGLUM09G18880 OGLUM09G18920 OGLUM09G18930 OGLUM09G18950
OGLUM09G18970 OGLUM09G19020 OGLUM09G19050 OGLUM09G19080 OGLUM09G19110 OGLUM09G19120 OGLUM09G19170 OGLUM09G19200 OGLUM09G19250 OGLUM09G19270 OGLUM09G19290 OGLUM09G19330 OGLUM09G19420 OGLUM09G19450 OGLUM09G19490 OGLUM09G19510 OGLUM09G19540 OGLUM09G19550 OGLUM09G19570 OGLUM09G19590 OGLUM09G19610 OGLUM09G19640 OGLUM09G19660 OGLUM09G19670 OGLUM09G19690
OGLUM09G19700 OGLUM09G19710 OGLUM09G19750 OGLUM09G19760 OGLUM09G19790 OGLUM09G19840 OGLUM09G19870 OGLUM09G19880 OGLUM09G19900 OGLUM09G19970 OGLUM09G19980 OGLUM09G19990 OGLUM09G20020 OGLUM09G20050 OGLUM09G20060 OGLUM09G20070 OGLUM09G20090 OGLUM09G20130 OGLUM09G20140 OGLUM09G20150 OGLUM09G20200 OGLUM09G20210 OGLUM09G20250 OGLUM09G20260 OGLUM09G20270
OGLUM09G20280 OGLUM09G20300 OGLUM09G20330 OGLUM09G20340 OGLUM09G20390 OGLUM09G20420 OGLUM09G20450 OGLUM09G20460 OGLUM09G20520 OGLUM09G20540 OGLUM09G20580 OGLUM09G20630 OGLUM09G20650 OGLUM09G20670 OGLUM09G20680 OGLUM09G20690 OGLUM09G20730 OGLUM09G20760 OGLUM09G20790 OGLUM09G20800 OGLUM09G20810 OGLUM09G20860 OGLUM09G20910 OGLUM09G20920 OGLUM09G20960
OGLUM09G21020 OGLUM09G21030 OGLUM09G21060 OGLUM09G21110 OGLUM09G21140 OGLUM09G21180 OGLUM09G21200 OGLUM09G21220 OGLUM09G21230 OGLUM10G00010 OGLUM10G00060 OGLUM10G00100 OGLUM10G00120 OGLUM10G00130 OGLUM10G00140 OGLUM10G00150 OGLUM10G00170 OGLUM10G00190 OGLUM10G00210 OGLUM10G00220 OGLUM10G00240 OGLUM10G00260 OGLUM10G00270 OGLUM10G00290 OGLUM10G00320
OGLUM10G00360 OGLUM10G00400 OGLUM10G00440 OGLUM10G00470 OGLUM10G00510 OGLUM10G00530 OGLUM10G00610 OGLUM10G00620 OGLUM10G00660 OGLUM10G00670 OGLUM10G00690 OGLUM10G00720 OGLUM10G00780 OGLUM10G00810 OGLUM10G00820 OGLUM10G00910 OGLUM10G00940 OGLUM10G00960 OGLUM10G00980 OGLUM10G01010 OGLUM10G01020 OGLUM10G01080 OGLUM10G01100 OGLUM10G01120 OGLUM10G01140
OGLUM10G01150 OGLUM10G01200 OGLUM10G01220 OGLUM10G01230 OGLUM10G01240 OGLUM10G01250 OGLUM10G01310 OGLUM10G01320 OGLUM10G01330 OGLUM10G01360 OGLUM10G01370 OGLUM10G01420 OGLUM10G01450 OGLUM10G01460 OGLUM10G01480 OGLUM10G01500 OGLUM10G01510 OGLUM10G01570 OGLUM10G01630 OGLUM10G01640 OGLUM10G01660 OGLUM10G01670 OGLUM10G01690 OGLUM10G01700 OGLUM10G01820
OGLUM10G01830 OGLUM10G01840 OGLUM10G01870 OGLUM10G01880 OGLUM10G01890 OGLUM10G01920 OGLUM10G01930 OGLUM10G01950 OGLUM10G01970 OGLUM10G01980 OGLUM10G02110 OGLUM10G02130 OGLUM10G02140 OGLUM10G02200 OGLUM10G02230 OGLUM10G02250 OGLUM10G02260 OGLUM10G02270 OGLUM10G02280 OGLUM10G02290 OGLUM10G02330 OGLUM10G02370 OGLUM10G02390 OGLUM10G02400 OGLUM10G02410
OGLUM10G02430 OGLUM10G02440 OGLUM10G02450 OGLUM10G02520 OGLUM10G02540 OGLUM10G02580 OGLUM10G02620 OGLUM10G02630 OGLUM10G02650 OGLUM10G02670 OGLUM10G02700 OGLUM10G02710 OGLUM10G02720 OGLUM10G02750 OGLUM10G02800 OGLUM10G02810 OGLUM10G02830 OGLUM10G02840 OGLUM10G02850 OGLUM10G02910 OGLUM10G02920 OGLUM10G02980 OGLUM10G02990 OGLUM10G03000 OGLUM10G03040
OGLUM10G03080 OGLUM10G03110 OGLUM10G03120 OGLUM10G03140 OGLUM10G03180 OGLUM10G03190 OGLUM10G03200 OGLUM10G03220 OGLUM10G03230 OGLUM10G03270 OGLUM10G03330 OGLUM10G03420 OGLUM10G03430 OGLUM10G03440 OGLUM10G03470 OGLUM10G03510 OGLUM10G03560 OGLUM10G03580 OGLUM10G03590 OGLUM10G03600 OGLUM10G03610 OGLUM10G03640 OGLUM10G03690 OGLUM10G03740 OGLUM10G03770
OGLUM10G03780 OGLUM10G03840 OGLUM10G03860 OGLUM10G03880 OGLUM10G03890 OGLUM10G04010 OGLUM10G04090 OGLUM10G04100 OGLUM10G04110 OGLUM10G04140 OGLUM10G04150 OGLUM10G04170 OGLUM10G04180 OGLUM10G04200 OGLUM10G04220 OGLUM10G04250 OGLUM10G04270 OGLUM10G04310 OGLUM10G04330 OGLUM10G04340 OGLUM10G04380 OGLUM10G04390 OGLUM10G04550 OGLUM10G04560 OGLUM10G04570
OGLUM10G04710 OGLUM10G04810 OGLUM10G04840 OGLUM10G04890 OGLUM10G04980 OGLUM10G05020 OGLUM10G05060 OGLUM10G05080 OGLUM10G05160 OGLUM10G05230 OGLUM10G05240 OGLUM10G05290 OGLUM10G05310 OGLUM10G05330 OGLUM10G05390 OGLUM10G05420 OGLUM10G05440 OGLUM10G05450 OGLUM10G05460 OGLUM10G05550 OGLUM10G05600 OGLUM10G05640 OGLUM10G05730 OGLUM10G05740 OGLUM10G05770
OGLUM10G05780 OGLUM10G05790 OGLUM10G05930 OGLUM10G05940 OGLUM10G05980 OGLUM10G06000 OGLUM10G06030 OGLUM10G06270 OGLUM10G06280 OGLUM10G06320 OGLUM10G06410 OGLUM10G06420 OGLUM10G06470 OGLUM10G06510 OGLUM10G06530 OGLUM10G06560 OGLUM10G06580 OGLUM10G06670 OGLUM10G06680 OGLUM10G06700 OGLUM10G06710 OGLUM10G06810 OGLUM10G06840 OGLUM10G06850 OGLUM10G06880
OGLUM10G06900 OGLUM10G06910 OGLUM10G06930 OGLUM10G06940 OGLUM10G06970 OGLUM10G06980 OGLUM10G07000 OGLUM10G07030 OGLUM10G07040 OGLUM10G07050 OGLUM10G07070 OGLUM10G07100 OGLUM10G07180 OGLUM10G07210 OGLUM10G07220 OGLUM10G07260 OGLUM10G07270 OGLUM10G07300 OGLUM10G07350 OGLUM10G07360 OGLUM10G07420 OGLUM10G07460 OGLUM10G07470 OGLUM10G07490 OGLUM10G07510
OGLUM10G07550 OGLUM10G07580 OGLUM10G07590 OGLUM10G07600 OGLUM10G07610 OGLUM10G07680 OGLUM10G07690 OGLUM10G07790 OGLUM10G07800 OGLUM10G07810 OGLUM10G07820 OGLUM10G07880 OGLUM10G07900 OGLUM10G07910 OGLUM10G07950 OGLUM10G07960 OGLUM10G07980 OGLUM10G08000 OGLUM10G08010 OGLUM10G08020 OGLUM10G08030 OGLUM10G08040 OGLUM10G08060 OGLUM10G08080 OGLUM10G08090
OGLUM10G08130 OGLUM10G08140 OGLUM10G08160 OGLUM10G08170 OGLUM10G08250 OGLUM10G08300 OGLUM10G08320 OGLUM10G08330 OGLUM10G08340 OGLUM10G08350 OGLUM10G08360 OGLUM10G08420 OGLUM10G08430 OGLUM10G08440 OGLUM10G08450 OGLUM10G08460 OGLUM10G08480 OGLUM10G08500 OGLUM10G08520 OGLUM10G08540 OGLUM10G08580 OGLUM10G08600 OGLUM10G08620 OGLUM10G08650 OGLUM10G08670
OGLUM10G08690 OGLUM10G08700 OGLUM10G08710 OGLUM10G08720 OGLUM10G08730 OGLUM10G08740 OGLUM10G08760 OGLUM10G08780 OGLUM10G08800 OGLUM10G08860 OGLUM10G08870 OGLUM10G08900 OGLUM10G08910 OGLUM10G08920 OGLUM10G08930 OGLUM10G08940 OGLUM10G08950 OGLUM10G08960 OGLUM10G08990 OGLUM10G09020 OGLUM10G09030 OGLUM10G09040 OGLUM10G09060 OGLUM10G09080 OGLUM10G09170
OGLUM10G09200 OGLUM10G09220 OGLUM10G09290 OGLUM10G09320 OGLUM10G09330 OGLUM10G09340 OGLUM10G09350 OGLUM10G09360 OGLUM10G09370 OGLUM10G09440 OGLUM10G09450 OGLUM10G09480 OGLUM10G09490 OGLUM10G09510 OGLUM10G09520 OGLUM10G09550 OGLUM10G09560 OGLUM10G09570 OGLUM10G09600 OGLUM10G09610 OGLUM10G09620 OGLUM10G09630 OGLUM10G09640 OGLUM10G09670 OGLUM10G09680
OGLUM10G09730 OGLUM10G09740 OGLUM10G09760 OGLUM10G09790 OGLUM10G09800 OGLUM10G09830 OGLUM10G09870 OGLUM10G09890 OGLUM10G09960 OGLUM10G09980 OGLUM10G09990 OGLUM10G10030 OGLUM10G10060 OGLUM10G10100 OGLUM10G10110 OGLUM10G10120 OGLUM10G10130 OGLUM10G10140 OGLUM10G10150 OGLUM10G10160 OGLUM10G10200 OGLUM10G10330 OGLUM10G10370 OGLUM10G10380 OGLUM10G10390
OGLUM10G10400 OGLUM10G10460 OGLUM10G10470 OGLUM10G10490 OGLUM10G10500 OGLUM10G10530 OGLUM10G10540 OGLUM10G10580 OGLUM10G10590 OGLUM10G10620 OGLUM10G10680 OGLUM10G10700 OGLUM10G10710 OGLUM10G10770 OGLUM10G10780 OGLUM10G10790 OGLUM10G10850 OGLUM10G10920 OGLUM10G10950 OGLUM10G10960 OGLUM10G10980 OGLUM10G10990 OGLUM10G11000 OGLUM10G11010 OGLUM10G11060
OGLUM10G11070 OGLUM10G11080 OGLUM10G11120 OGLUM10G11150 OGLUM10G11170 OGLUM10G11210 OGLUM10G11220 OGLUM10G11250 OGLUM10G11270 OGLUM10G11280 OGLUM10G11290 OGLUM10G11320 OGLUM10G11330 OGLUM10G11350 OGLUM10G11390 OGLUM10G11430 OGLUM10G11440 OGLUM10G11490 OGLUM10G11500 OGLUM10G11530 OGLUM10G11590 OGLUM10G11650 OGLUM10G11670 OGLUM10G11860 OGLUM10G11870
